MapMan bin: Protein biosynthesis > organelle machinery > mitochondrial ribosome > large ribosomal subunit proteome > component mtRPL30
Species: Trochodendron aralioides
Database: MapMan bin assignment (PLAZA 5.0)
Identifier: 17.7.1.1.27
Parent bin: Protein biosynthesis > organelle machinery > mitochondrial ribosome > large ribosomal subunit proteome

Genes assigned to this bin (1):
- TAR629G1061
